Organism: Sinocyclocheilus rhinocerous. Proteins placed by automatic annotation (unreviewed entries).

Sub-pathway: UDP-alpha-D-xylose from UDP-alpha-D-glucuronate
Step 1 of 1: UDP-glucuronate decarboxylase (EC 4.1.1.35). Genes: uxs1 (A0A673K434), LOC107721615 (A0A673KLG6)
  UDP-alpha-D-glucuronate + H(+) = UDP-alpha-D-xylose + CO2 [RHEA:23916]

Pathway: UDP-alpha-D-xylose biosynthesis (nucleotide-sugar biosynthesis) in Sinocyclocheilus rhinocerous.
